Organism: Secale cereale
Source: MapMan bin assignment (PLAZA 5.0)

Genes assigned to this bin (11):
GWHGASIY007934, GWHGASIY008252, GWHGASIY012427, GWHGASIY018588, GWHGASIY024972, GWHGASIY028649, GWHGASIY029149, GWHGASIY031414, GWHGASIY031723, GWHGASIY031836, GWHGASIY042908

MapMan bin: Vesicle trafficking > post-Golgi trafficking > target membrane fusion > membrane fusion complexes > Qa-type SNARE components > SYP1-group component
Identifier: 22.3.5.1.1.1
Parent bin: Vesicle trafficking > post-Golgi trafficking > target membrane fusion > membrane fusion complexes > Qa-type SNARE components
